AGORA2 Klebsiella sp OBRC7: Nucleotide interconversion
Organism: Klebsiella sp OBRC7
69 reactions and 47 genes.
Reactions are grouped by the subsystem they have in other AGORA2 strains.

1. 2,3-Cyclic UMP 3-nucleotidohydrolase, EC 3.1.4.16
   2,3-cyclic UMP(1-) + H2O -> 3-UMP(2-) + H+  (cytoplasm)
   Genes: HMPREF1144_RS07760

2. 2,3-Cyclic CMP 3-nucleotidohydrolase, EC 3.1.4.16
   2,3-Cyclic CMP + H2O -> 3-cmp + H+  (cytoplasm)
   Genes: HMPREF1144_RS07760

3. 2,3-Cyclic AMP 3-nucleotidohydrolase, EC 3.1.4.16
   2,3-Cyclic AMP + H2O -> 3-AMP(2-) + H+  (cytoplasm)
   Genes: HMPREF1144_RS07760

4. 2,3-Cyclic GMP 3-nucleotidohydrolase, EC 3.1.4.16
   2,3-Cyclic GMP + H2O -> 3-GMP + H+  (cytoplasm)
   Genes: HMPREF1144_RS07760

5. Adenylate Kinase, EC 2.7.4.3
   AMP + ATP <-> 2 ADP  (cytoplasm)
   Genes: HMPREF1144_RS17745

6. Adenylate Cyclase, EC 4.6.1.1
   ATP -> 3,5-cyclic AMP(1-) + Diphosphate  (cytoplasm)
   Genes: HMPREF1144_RS02000 or HMPREF1144_RS03170 or HMPREF1144_RS03170 or HMPREF1144_RS02000

7. ADPribose Diphosphatase, EC 3.6.1.13
   ADPribose + H2O -> AMP + 2 H+ + alpha-D-Ribose 5-phosphate  (cytoplasm)
   Genes: HMPREF1144_RS03115

8. AMP nucleosidase, EC 3.2.2.4
   AMP + H2O -> Adenine + alpha-D-Ribose 5-phosphate  (cytoplasm)
   Genes: HMPREF1144_RS15640

9. adenine deaminase, EC 3.5.4.2
   Adenine + H2O + H+ -> Hypoxanthine + Ammonium  (cytoplasm)
   Genes: HMPREF1144_RS21920

10. hypoxanthine dehydrogenase, EC 1.17.1.4
   H2O + Hypoxanthine + NAD+ -> H+ + NADH + Xanthine  (cytoplasm)
   Genes: HMPREF1144_RS05360 or HMPREF1144_RS05365

11. Purine-Nucleoside Phosphorylase (Xanthosine), EC 2.4.2.-, 2.4.2.1
   phosphate + xanthosine <-> alpha-D-Ribose 1-phosphate + Xanthine  (cytoplasm)
   Genes: HMPREF1144_RS30630 or HMPREF1144_RS17030 or HMPREF1144_RS29380

12. Purine-Nucleoside Phosphorylase (Adenosine), EC 2.4.2.1
   Adenosine + phosphate <-> Adenine + alpha-D-Ribose 1-phosphate  (cytoplasm)
   Genes: HMPREF1144_RS17030 or HMPREF1144_RS30630 or HMPREF1144_RS29380

13. Ap4A hydrolase, EC 3.6.1.41
   P(1),P(4)-bis(5-adenosyl) tetraphosphate(4-) + H2O -> 2 ADP + 2 H+  (cytoplasm)
   Genes: HMPREF1144_RS26335

14. 3, 5-Bisphosphate Nucleotidase, EC 3.1.3.7, 3.1.3.97
   H2O + adenosine 3,5-bismonophosphate(4-) -> AMP + phosphate  (cytoplasm)
   Genes: HMPREF1144_RS07755

15. ATPcytidine 5-Phosphotransferase, EC 2.7.1.213, 2.7.1.48
   ATP + Cytidine -> ADP + CMP + H+  (cytoplasm)
   Genes: HMPREF1144_RS25545

16. cytidine kinase (GTP), EC 2.7.1.213, 2.7.1.48
   Cytidine + GTP -> CMP + GDP + H+  (cytoplasm)
   Genes: HMPREF1144_RS25545

17. Cytidylate Kinase (CMP), EC 2.7.4.14, 2.7.4.25
   ATP + CMP <-> ADP + CDP  (cytoplasm)
   Genes: HMPREF1144_RS15020

18. Nucleoside-Diphosphate Kinase (ATP:CDP), EC 2.7.4.6
   ATP + CDP <-> ADP + CTP  (cytoplasm)
   Genes: HMPREF1144_RS24840

19. dCTP deaminase, EC 3.5.4.13
   CTP + H2O + H+ -> Ammonium + UTP  (cytoplasm)
   Genes: HMPREF1144_RS25550

20. CTP Synthase (NH3), EC 6.3.4.2
   ATP + Ammonium + UTP -> ADP + CTP + 2 H+ + phosphate  (cytoplasm)
   Genes: HMPREF1144_RS00275 or HMPREF1144_RS04375 or HMPREF1144_RS17035

21. ribonucleoside-triphosphate reductase (CTP), EC 1.17.4.2
   CTP + Reduced thioredoxin -> dCTP + H2O + Oxidized thioredoxin  (cytoplasm)
   Genes: HMPREF1144_RS07575

22. dCTP deaminase, EC 3.5.4.13
   dCTP + H2O + H+ -> dUTP + Ammonium  (cytoplasm)
   Genes: HMPREF1144_RS25550

23. Nucleoside-Diphosphate Kinase (ATP:dUDP), EC 2.7.4.6
   ATP + dUDP <-> ADP + dUTP  (cytoplasm)
   Genes: HMPREF1144_RS24840

24. Nucleoside-Diphosphate Kinase (ATP:dCDP), EC 2.7.4.6
   ATP + dCDP <-> ADP + dCTP  (cytoplasm)
   Genes: HMPREF1144_RS24840

25. UTPcytidine 5-phosphotransferase, EC 2.7.1.48
   Cytidine + UTP -> CMP + H+ + UDP  (cytoplasm)
   Genes: HMPREF1144_RS25545

26. Nucleoside-Diphosphate Kinase (ATP:UDP), EC 2.7.4.6
   ATP + UDP <-> ADP + UTP  (cytoplasm)
   Genes: HMPREF1144_RS24840

27. ribonucleoside-triphosphate reductase (UTP), EC 1.17.4.2
   Reduced thioredoxin + UTP -> dUTP + H2O + Oxidized thioredoxin  (cytoplasm)
   Genes: HMPREF1144_RS07575

28. Ribonucleoside-Diphosphate Reductase (CDP), EC 1.17.4.1
   CDP + Reduced thioredoxin -> dCDP + H2O + Oxidized thioredoxin  (cytoplasm)
   Genes: HMPREF1144_RS22415 or (HMPREF1144_RS08895 and HMPREF1144_RS08900 and HMPREF1144_RS08905) or HMPREF1144_RS22410

29. Cytidylate Kinase (dCMP), EC 2.7.4.13, 2.7.4.14, 2.7.4.25
   ATP + dCMP <-> ADP + dCDP  (cytoplasm)
   Genes: HMPREF1144_RS15020

30. Deoxyguanylate Kinase (dGMP:ATP), EC 2.7.4.12, 2.7.4.13, 2.7.4.8
   ATP + dGMP <-> ADP + dGDP  (cytoplasm)
   Genes: HMPREF1144_RS10345 or HMPREF1144_RS10575

31. Nucleoside-Diphosphate Kinase (ATP:dGDP), EC 2.7.4.6
   ATP + dGDP <-> ADP + dGTP  (cytoplasm)
   Genes: HMPREF1144_RS24840

32. Nucleoside triphosphate tripolyhydrolase, EC 3.1.5.1
   dGTP + H2O -> Deoxyguanosine + triphosphate(5-)  (cytoplasm)
   Genes: HMPREF1144_RS27005

33. adenylate kinase (Inorganic triphosphate), EC 2.7.4.3
   AMP + triphosphate(5-) <-> ADP + Diphosphate  (cytoplasm)
   Genes: HMPREF1144_RS17745

34. Deoxyuridine Kinase (ATP:Deoxyuridine), EC 2.7.1.145, 2.7.1.21
   ATP + Deoxyuridine -> ADP + dUMP + H+  (cytoplasm)
   Genes: HMPREF1144_RS19825

35. Thymidylate Synthase, EC 2.1.1.45
   dUMP + 5,10-Methylenetetrahydrofolate -> 7,8-Dihydrofolate + dTMP  (cytoplasm)
   Genes: HMPREF1144_RS24035

36. DTMP Kinase, EC 2.7.4.12, 2.7.4.13, 2.7.4.9
   ATP + dTMP -> ADP + dTDP  (cytoplasm)
   Genes: HMPREF1144_RS16780

37. Nucleoside-Diphosphate Kinase (ATP:dTDP), EC 2.7.4.6
   ATP + dTDP <-> ADP + dTTP  (cytoplasm)
   Genes: HMPREF1144_RS24840

38. Deoxyuridine Phosphorylase, EC 2.4.2.1, 2.4.2.2, 2.4.2.3, 2.4.2.4
   Deoxyuridine + phosphate <-> 2-Deoxy-D-ribose 1-phosphate + uracil  (cytoplasm)
   Genes: HMPREF1144_RS30630 or HMPREF1144_RS17030

39. guanosine-5-triphosphate,3-diphosphate diphosphatase, EC 3.6.1.40
   Guanosine 3-diphosphate 5-triphosphate + H2O -> H+ + phosphate + Guanosine 3,5-bis(diphosphate)  (cytoplasm)
   Genes: HMPREF1144_RS11295

40. guanosine-3,5-bis(diphosphate) 3-diphosphatase, EC 3.1.7.2
   H2O + Guanosine 3,5-bis(diphosphate) -> GDP + Diphosphate  (cytoplasm)
   Genes: HMPREF1144_RS10565

41. Inosine hydrolase, EC 3.2.2.8
   H2O + Inosine -> Hypoxanthine + D-ribose  (cytoplasm)
   Genes: HMPREF1144_RS26205 or HMPREF1144_RS06025

42. Nucleoside-Diphosphate Kinase (ATP:GDP), EC 2.7.4.6
   ATP + GDP <-> ADP + GTP  (cytoplasm)
   Genes: HMPREF1144_RS24840

43. 5-Nucleotidase (dAMP), EC 3.1.3.5, 3.1.3.89
   dAMP(2-) + H2O -> 2-deoxyadenosine + phosphate  (cytoplasm)
   Genes: HMPREF1144_RS17720

44. Deoxyadenosine Deaminase, EC 3.5.4.4
   2-deoxyadenosine + H2O + H+ -> Deoxyinosine + Ammonium  (cytoplasm)
   Genes: HMPREF1144_RS27935

45. 5-Nucleotidase (AMP), EC 3.1.3.5
   AMP + H2O -> Adenosine + phosphate  (cytoplasm)
   Genes: HMPREF1144_RS17720

46. 5-Nucleotidase (dGMP), EC 3.1.3.5, 3.1.3.89
   dGMP + H2O -> Deoxyguanosine + phosphate  (cytoplasm)
   Genes: HMPREF1144_RS17720

47. Ribonucleoside-Diphosphate Reductase (ADP), EC 1.17.4.1
   ADP + Reduced thioredoxin -> dADP + H2O + Oxidized thioredoxin  (cytoplasm)
   Genes: HMPREF1144_RS22415 or (HMPREF1144_RS08905 and HMPREF1144_RS08900 and HMPREF1144_RS08895) or HMPREF1144_RS22410

48. guanylate kinase (GMPdATP), EC 2.7.4.8
   dATP + GMP <-> dADP + GDP  (cytoplasm)
   Genes: HMPREF1144_RS10345 or HMPREF1144_RS10575

49. Nucleoside-Diphosphate Kinase (ATP:dADP), EC 2.7.4.6
   ATP + dADP <-> ADP + dATP  (cytoplasm)
   Genes: HMPREF1144_RS24840

50. ATP:AMP Phosphotransferase Ec:2.7.4.11
   ATP + dAMP(2-) <-> ADP + dADP  (cytoplasm)
   Genes: HMPREF1144_RS17745

51. Ribonucleoside-Diphosphate Reductase (GDP), EC 1.17.4.1
   GDP + Reduced thioredoxin -> dGDP + H2O + Oxidized thioredoxin  (cytoplasm)
   Genes: HMPREF1144_RS22415 or (HMPREF1144_RS08895 and HMPREF1144_RS08900 and HMPREF1144_RS08905) or HMPREF1144_RS22410

52. Ribonucleoside-Diphosphate Reductase (UDP), EC 1.17.4.1
   Reduced thioredoxin + UDP -> dUDP + H2O + Oxidized thioredoxin  (cytoplasm)
   Genes: HMPREF1144_RS22415 or (HMPREF1144_RS08905 and HMPREF1144_RS08900 and HMPREF1144_RS08895) or HMPREF1144_RS22410

53. ribonucleoside-triphosphate reductase (ATP), EC 1.17.4.2
   ATP + Reduced thioredoxin -> dATP + H2O + Oxidized thioredoxin  (cytoplasm)
   Genes: HMPREF1144_RS07575

54. ribonucleoside-triphosphate reductase (GTP), EC 1.17.4.2
   GTP + Reduced thioredoxin -> dGTP + H2O + Oxidized thioredoxin  (cytoplasm)
   Genes: HMPREF1144_RS07575

55. Sulfate Adenylyltransferase, EC 2.7.7.4
   ATP + H+ + sulfate -> 5-adenylyl sulfate(2-) + Diphosphate  (cytoplasm)
   Genes: HMPREF1144_RS00325 or HMPREF1144_RS00330

56. Adenylyl-Sulfate Kinase, EC 2.7.1.25
   5-adenylyl sulfate(2-) + ATP -> ADP + H+ + Phosphoadenosine phosphosulfate  (cytoplasm)
   Genes: HMPREF1144_RS00335

57. Thymidine Kinase (ATP:Thymidine), EC 2.7.1.145, 2.7.1.21
   ATP + Thymidine -> ADP + dTMP + H+  (cytoplasm)
   Genes: HMPREF1144_RS19825

58. Adenylosuccinate Synthase, EC 6.3.4.4
   L-aspartate + GTP + IMP -> N6-(1,2-Dicarboxyethyl)-AMP + GDP + 2 H+ + phosphate  (cytoplasm)
   Genes: HMPREF1144_RS20995

59. ITPcytidine 5-phosphotransferase, EC 2.7.4.14
   Cytidine + ITP(3-) -> CMP + H+ + IDP(3-)  (cytoplasm)
   Genes: HMPREF1144_RS15020

60. Nucleoside-Diphosphate Kinase (ATP:IDP), EC 2.7.4.6
   ATP + IDP(3-) <-> ADP + ITP(3-)  (cytoplasm)
   Genes: HMPREF1144_RS24840

61. Guanylate Kinase (GMP:ATP), EC 2.7.4.8
   ATP + GMP <-> ADP + GDP  (cytoplasm)
   Genes: HMPREF1144_RS10345 or HMPREF1144_RS10575

62. GMP Reductase, EC 1.7.1.7
   GMP + 2 H+ + NADPH -> IMP + NADP+ + Ammonium  (cytoplasm)
   Genes: HMPREF1144_RS26640

63. IMP Dehydrogenase, EC 1.1.1.205
   H2O + IMP + NAD+ -> H+ + NADH + Xanthosine 5-phosphate  (cytoplasm)
   Genes: HMPREF1144_RS24770

64. GMP Synthase, EC 6.3.5.2
   ATP + L-glutamine + H2O + Xanthosine 5-phosphate -> AMP + L-glutamate + GMP + 2 H+ + Diphosphate  (cytoplasm)
   Genes: HMPREF1144_RS24765

65. 5-Nucleotidase (GMP), EC 3.1.3.5
   GMP + H2O -> Guanosine + phosphate  (cytoplasm)
   Genes: HMPREF1144_RS17720

66. Guanosine ribohydrolase, EC 3.2.2.1
   Guanosine + H2O -> Guanine + D-ribose  (cytoplasm)
   Genes: HMPREF1144_RS06025 or HMPREF1144_RS26205

67. guanosine kinase, EC 2.7.1.73
   ATP + Guanosine -> ADP + GMP + H+  (cytoplasm)
   Genes: HMPREF1144_RS17735

68. 5-Nucleotidase (XMP), EC 3.1.3.5
   H2O + Xanthosine 5-phosphate -> phosphate + xanthosine  (cytoplasm)
   Genes: HMPREF1144_RS17720

69. Xanthosine hydrolase, EC 3.2.2.8
   H2O + xanthosine -> D-ribose + Xanthine  (cytoplasm)
   Genes: HMPREF1144_RS26205 or HMPREF1144_RS06025

Genes: HMPREF1144_RS07760, HMPREF1144_RS21920, HMPREF1144_RS17745, HMPREF1144_RS02000, HMPREF1144_RS03170, HMPREF1144_RS03115, HMPREF1144_RS00335, HMPREF1144_RS20995, HMPREF1144_RS15640, HMPREF1144_RS26335, HMPREF1144_RS07755, HMPREF1144_RS00275, HMPREF1144_RS04375, HMPREF1144_RS17035, HMPREF1144_RS25545, HMPREF1144_RS15020, HMPREF1144_RS27935, HMPREF1144_RS25550, HMPREF1144_RS10345, HMPREF1144_RS10575, HMPREF1144_RS16780, HMPREF1144_RS19825, HMPREF1144_RS30630, HMPREF1144_RS17030, HMPREF1144_RS26640, HMPREF1144_RS24765, HMPREF1144_RS06025, HMPREF1144_RS26205, HMPREF1144_RS17735, HMPREF1144_RS11295, HMPREF1144_RS05360, HMPREF1144_RS05365, HMPREF1144_RS24770, HMPREF1144_RS24840, HMPREF1144_RS17720, HMPREF1144_RS27005, HMPREF1144_RS10565, HMPREF1144_RS29380, HMPREF1144_RS22415, HMPREF1144_RS08905, HMPREF1144_RS08900, HMPREF1144_RS08895, HMPREF1144_RS22410, HMPREF1144_RS07575, HMPREF1144_RS00325, HMPREF1144_RS00330, HMPREF1144_RS24035